Pentose phosphate pathway in Zhongshania aliphaticivorans

Class: Carbohydrate degradation. Proteins placed by automatic annotation (unreviewed entries).

Sub-pathway: D-ribose 5-phosphate from D-ribulose 5-phosphate (non-oxidative stage)
Step 1 of 1: ribose-5-phosphate isomerase (EC 5.3.1.6). Genes: rpiA (IHBHHGIJ_00143, A0A5S9MSL8)
  aldehydo-D-ribose 5-phosphate = D-ribulose 5-phosphate [RHEA:14657]

Sub-pathway: D-glyceraldehyde 3-phosphate and beta-D-fructose 6-phosphate from D-ribose 5-phosphate and D-xylulose 5-phosphate (non-oxidative stage)
Step 2 of 3: transaldolase (EC 2.2.1.2). Genes: talB (IHBHHGIJ_01473, A0A5S9ND35)
  D-sedoheptulose 7-phosphate + D-glyceraldehyde 3-phosphate = D-erythrose 4-phosphate + beta-D-fructose 6-phosphate [RHEA:17053]

Sub-pathway: D-ribulose 5-phosphate from D-glucose 6-phosphate (oxidative stage)
Step 1 of 3: glucose-6-phosphate dehydrogenase (NADP(+)) (EC 1.1.1.49); glucose-6-phosphate dehydrogenase [NAD(P)(+)] (EC 1.1.1.363). Genes: zwf_1 (IHBHHGIJ_02090, A0A5S9P5D0), zwf_2 (IHBHHGIJ_02110, A0A5S9P5K3)
  D-glucose 6-phosphate + NADP(+) = 6-phospho-D-glucono-1,5-lactone + NADPH + H(+) [RHEA:15841]
Step 2 of 3: 6-phosphogluconolactonase (EC 3.1.1.31). Genes: pgl (IHBHHGIJ_02089, A0A5S9NJZ6)
  6-phospho-D-glucono-1,5-lactone + H2O = 6-phospho-D-gluconate + H(+) [RHEA:12556]
